N-acetylneuraminate degradation in Lentibacillus cibarius

Class: Amino-sugar metabolism. Proteins placed by automatic annotation (unreviewed entries).

Sub-pathway: D-fructose 6-phosphate from N-acetylneuraminate
Step 1 of 5: N-acetylneuraminate lyase (EC 4.1.3.3). Genes: nanA (FH966_02170, A0A549YFF7)
  aceneuramate = aldehydo-N-acetyl-D-mannosamine + pyruvate [RHEA:23296]
Step 3 of 5: N-acylglucosamine-6-phosphate 2-epimerase (EC 5.1.3.9). Genes: nanE (FH966_02175, A0A549YFG3)
  an N-acyl-D-glucosamine 6-phosphate = an N-acyl-D-mannosamine 6-phosphate [RHEA:23932]
Step 5 of 5: glucosamine-6-phosphate deaminase (EC 3.5.99.6). Genes: nagB (FH966_00100, A0A549YEC8)
  alpha-D-glucosamine 6-phosphate + H2O = beta-D-fructose 6-phosphate + NH4(+) [RHEA:12172]
